MapMan bin: Coenzyme metabolism > tetrapyrrole biosynthesis > uroporphyrinogen III formation > porphobilinogen deaminase
Species: Arabidopsis thaliana
Database: MapMan bin assignment (MapMan store resource 532)
Identifier: 7.12.2.2
Parent bin: Coenzyme metabolism > tetrapyrrole biosynthesis > uroporphyrinogen III formation

Genes assigned to this bin (1):
- HEMC (hydroxymethylbilane synthase)
